Organism: Crotophaga sulcirostris. Proteins placed by automatic annotation (unreviewed entries).

Member: deoxyhypusine monooxygenase (EC 1.14.99.29). Genes: Dohh (CROSUL_R02845, A0A7K5I9S2)
  [eIF5A protein]-deoxyhypusine + AH2 + O2 = [eIF5A protein]-hypusine + A + H2O [RHEA:14101]

Pathway: eIF5A hypusination (protein modification) in Crotophaga sulcirostris.
